3-deoxy-D-manno-octulosonate biosynthesis in Duganella callida

Class: Carbohydrate biosynthesis. Proteins placed by automatic annotation (unreviewed entries).

Sub-pathway: 3-deoxy-D-manno-octulosonate from D-ribulose 5-phosphate
Step 2 of 3: 3-deoxy-8-phosphooctulonate synthase (EC 2.5.1.55). Genes: kdsA (E4L98_21365, A0A4Y9S700)
  D-arabinose 5-phosphate + phosphoenolpyruvate + H2O = 3-deoxy-alpha-D-manno-2-octulosonate-8-phosphate + phosphate [RHEA:14053]
